Valine, leucine, and isoleucine metabolism in Luteimonas abyssi XH031
Subsystem of EMBL GEMs Luteimonas abyssi XH031, a genome-scale metabolic model of Luteimonas abyssi XH031. It holds 21 reactions and 14 genes.
The model file names no subsystems; reactions are grouped by the subsystem or pathway that their identifiers have in BiGG, VMH, KEGG or MetaCyc, so a group may be only a fragment of its pathway.

reaction | equation | compartment | EC | gene rule | PMID
3HBCOAHL: 3-hydroxyisobutyryl-CoA hydrolase | H2O + (S)-3-Hydroxyisobutyryl-CoA => CoA + H+ + 3-Hydroxy-2-methylpropanoate | cytosol | 3.1.2.4 | - | -
HIBDkt: 3-hydroxyisobutyrate dehydrogenase | NAD+ + 3-Hydroxy-2-methylpropanoate => H+ + NADH + (S)-Methylmalonate semialdehyde | cytosol | 1.1.1.35 | WP_058836011.1 | -
ACLS: Acetolactate synthase | H+ + 2 Pyruvate => (S)-2-Acetolactate + CO2 | cytosol | 2.2.1.6 | - | -
KARA1: Ketol-acid reductoisomerase (2,3-dihydroxy-3-methylbutanoate) | (R)-2,3-Dihydroxy-3-methylbutanoate + NADP+ <=> (S)-2-Acetolactate + H+ + NADPH | cytosol | 1.1.1.86 | WP_058833705.1 | -
ACOADH2: Acyl CoA dehydrogenase  isobutyryl CoA | O2 + 2 Isobutyryl-CoA => 2 H2O + 2 2-Methylprop-2-enoyl-CoA | cytosol | 1.3.99.2 | WP_058836477.1 | -
DHAD1: Dihydroxy-acid dehydratase (2,3-dihydroxy-3-methylbutanoate) | (R)-2,3-Dihydroxy-3-methylbutanoate => 3-Methyl-2-oxobutanoate + H2O | cytosol | 4.2.1.9 | WP_058834551.1 or WP_082672410.1 | -
IPPS: 2-isopropylmalate synthase | 3-Methyl-2-oxobutanoate + Acetyl-CoA + H2O => 3-Carboxy-3-hydroxy-4-methylpentanoate + CoA + H+ | cytosol | 2.3.3.13 | WP_058833703.1 | -
IPPMIb: 2-isopropylmalate hydratase | 2-Isopropylmaleate + H2O <=> 3-Carboxy-3-hydroxy-4-methylpentanoate | cytosol | 4.2.1.33 | WP_058833701.1 and WP_058833702.1 | -
VALDHr: Valine dehydrogenase | H2O + NAD+ + L-Valine <=> 3-Methyl-2-oxobutanoate + H+ + NADH + Ammonium | cytosol | 1.4.1.23, 1.4.1.9 | WP_058834412.1 | -
VALTA: Valine transaminase | 2-Oxoglutarate + L-Valine <=> 3-Methyl-2-oxobutanoate + L-Glutamate | cytosol | 2.6.1.6 | WP_082672408.1 or WP_082672431.1 | -
ILETA: Isoleucine transaminase | 2-Oxoglutarate + L-Isoleucine <=> (S)-3-Methyl-2-oxopentanoate + L-Glutamate | cytosol | 2.6.1.42 | WP_082672408.1 or WP_082672431.1 | -
LEUTA: Leucine transaminase | 2-Oxoglutarate + L-Leucine <=> 4-Methyl-2-oxopentanoate + L-Glutamate | cytosol | 2.6.1.67 | WP_082672408.1 | -
LEUTAi: Leucine transaminase (irreversible) | 4-Methyl-2-oxopentanoate + L-Glutamate => 2-Oxoglutarate + L-Leucine | cytosol | 2.6.1.67 | WP_082672431.1 | -
LLEUDr: L leucine dehydrogenase | H2O + L-Leucine + NAD+ <=> 4-Methyl-2-oxopentanoate + H+ + NADH + Ammonium | cytosol | 1.4.1.9 | WP_058834412.1 | -
IPMD: 3-isopropylmalate dehydrogenase | 3-Carboxy-2-hydroxy-4-methylpentanoate + NAD+ => 3-Carboxy-4-methyl-2-oxopentanoate + H+ + NADH | cytosol | 1.1.1.85 | WP_058833700.1 | -
OMCDC: 2-Oxo-4-methyl-3-carboxypentanoate decarboxylation | 3-Carboxy-4-methyl-2-oxopentanoate + H+ => 4-Methyl-2-oxopentanoate + CO2 | cytosol | 1.1.1.85 | none (spontaneous) | -
IPPMIa: 3-isopropylmalate dehydratase | 3-Carboxy-2-hydroxy-4-methylpentanoate <=> 2-Isopropylmaleate + H2O | cytosol | 4.2.1.33 | WP_058833701.1 and WP_058833702.1 | -
THRD_L: L-threonine deaminase | L-Threonine => 2-Oxobutanoate + Ammonium | cytosol | 4.3.1.19 | WP_058835957.1 or WP_082672407.1 | -
ACHBS: 2-aceto-2-hydroxybutanoate synthase | 2-Oxobutanoate + H+ + Pyruvate => (S)-2-Aceto-2-hydroxybutanoate + CO2 | cytosol | 2.2.1.6 | - | -
KARA2: Ketol-acid reductoisomerase (2-Acetolactate) | (S)-2-Aceto-2-hydroxybutanoate + H+ + NADPH <=> (R)-2,3-Dihydroxy-3-methylpentanoate + NADP+ | cytosol | 1.1.1.86 | WP_058833705.1 | -
DHAD2: Dihydroxy-acid dehydratase (2,3-dihydroxy-3-methylpentanoate) | (R)-2,3-Dihydroxy-3-methylpentanoate => (S)-3-Methyl-2-oxopentanoate + H2O | cytosol | 4.2.1.9 | WP_058834551.1 or WP_082672410.1 | -